# O-Antigen nucleotide sugar biosynthesis - Mycobacterium mantenii
KEGG pathway mman00541
Organism: Mycobacterium mantenii (Prokaryotes > Bacteria > Actinomycetota > Mycobacterium)
Genes are placed on KEGG's reference pathway by orthology. The organism may not use every step.
Class: Metabolism > Glycan biosynthesis and metabolism

dTDP-L-Rha biosynthesis, Glc-1P => dTDP-L-Rha (module M00793, complete in this genome):
1) D-Glucose 1-phosphate => dTDP-glucose. dTTP + D-Glucose 1-phosphate <=> Diphosphate + dTDP-glucose (R02328, EC 2.7.7.24). Catalysed by glucose-1-phosphate thymidylyltransferase: rmlA (MMAN_35440).
2) dTDP-glucose => dTDP-4-oxo-6-deoxy-D-glucose. dTDP-glucose <=> dTDP-4-oxo-6-deoxy-D-glucose + H2O (R06513, EC 4.2.1.46). Catalysed by dTDP-glucose 4,6-dehydratase: rmlB (MMAN_31100).
3) dTDP-4-oxo-6-deoxy-D-glucose <=> dTDP-4-dehydro-beta-L-rhamnose (R06514, EC 5.1.3.13). Catalysed by dTDP-4-dehydrorhamnose 3,5-epimerase: rmlC (MMAN_31110), rfbC (MMAN_53560).
4) dTDP-4-dehydro-beta-L-rhamnose => dTDP-L-rhamnose. dTDP-L-rhamnose + NADP+ <=> dTDP-4-dehydro-beta-L-rhamnose + NADPH + H+ (R02777, EC 1.1.1.133). Catalysed by dTDP-4-dehydrorhamnose reductase: rmlD (MMAN_28940).

GDP-DDmanHep biosynthesis, sedoheptulose-7P => GDP-DDmanHep (module M01028, partly present):
1) Sedoheptulose 7-phosphate <=> D-glycero-alpha-D-manno-Heptose 7-phosphate (R09769, EC 5.3.1.28). Catalysed by D-sedoheptulose 7-phosphate isomerase: gmhA_1 (MMAN_02440), gmhA_2 (MMAN_53270).
2) D-glycero-alpha-D-manno-Heptose 7-phosphate => D-glycero-alpha-D-manno-Heptose 1,7-bisphosphate. D-glycero-alpha-D-manno-Heptose 7-phosphate + ATP <=> D-glycero-alpha-D-manno-Heptose 1,7-bisphosphate + ADP (R09770, EC 2.7.1.168). Catalysed by D-glycero-alpha-D-manno-heptose-7-phosphate kinase: MMAN_53260.
3) D-glycero-alpha-D-manno-Heptose 1,7-bisphosphate => D-glycero-alpha-D-manno-Heptose 1-phosphate. D-glycero-alpha-D-manno-Heptose 1,7-bisphosphate + H2O <=> D-glycero-alpha-D-manno-Heptose 1-phosphate + Orthophosphate (R09771, EC 3.1.3.83). Catalysed by D-glycero-D-manno-heptose 1,7-bisphosphate phosphatase: gmhB (MMAN_53280).
4) D-glycero-alpha-D-manno-Heptose 1-phosphate => GDP-D-glycero-alpha-D-manno-heptose. Reaction R09772. No gene is listed for this step.

Further reactions:
  UDP-glucose => UDP-glucuronate. UDP-glucose + H2O + 2 NAD+ <=> UDP-glucuronate + 2 NADH + 2 H+ (R00286, EC 1.1.1.22). Catalysed by UDPglucose 6-dehydrogenase: udgA (MMAN_35490).
  Sedoheptulose 7-phosphate <=> D-glycero-beta-D-manno-Heptose 7-phosphate (R05645, EC 5.3.1.28). Catalysed by D-sedoheptulose 7-phosphate isomerase: gmhA_1, gmhA_2.
  D-glycero-beta-D-manno-Heptose 1,7-bisphosphate => D-glycero-beta-D-manno-Heptose 1-phosphate. D-glycero-beta-D-manno-Heptose 1,7-bisphosphate + H2O <=> D-glycero-beta-D-manno-Heptose 1-phosphate + Orthophosphate (R05647, EC 3.1.3.82). Catalysed by D-glycero-D-manno-heptose 1,7-bisphosphate phosphatase: gmhB.
  D-Mannose 1-phosphate <=> GDP-mannose. GTP + D-Mannose 1-phosphate <=> Diphosphate + GDP-mannose (R00885, EC 2.7.7.13). Catalysed by mannose-1-phosphate guanylyltransferase: rmlA2 (MMAN_28920).
  D-Glucose 1-phosphate <=> UDP-glucose. UTP + D-Glucose 1-phosphate <=> Diphosphate + UDP-glucose (R00289, EC 2.7.7.9). Catalysed by UTP--glucose-1-phosphate uridylyltransferase: galU (MMAN_53080).
  N-Acetyl-alpha-D-glucosamine 1-phosphate => UDP-N-acetyl-alpha-D-glucosamine. UTP + N-Acetyl-alpha-D-glucosamine 1-phosphate <=> Diphosphate + UDP-N-acetyl-alpha-D-glucosamine (R00416, EC 2.7.7.23). Catalysed by bifunctional UDP-N-acetylglucosamine pyrophosphorylase / glucosamine-1-phosphate N-acetyltransferase: glmU (MMAN_53760).

Modules complete in this genome:
  dTDP-L-Rha biosynthesis, Glc-1P => dTDP-L-Rha (M00793)
